A KEGG organism pathway
Organism: Oreochromis aureus (blue tilapia) (Eukaryotes > Animals > Fishes > other Teleostei)
Projected from a reference pathway through KEGG orthologs, so not all of it need apply to this organism.

## Reactions
Ammonia => Carbamoyl phosphate. 2 ATP + Ammonia + CO2 + H2O <=> 2 ADP + Orthophosphate + Carbamoyl phosphate (R00149, EC 6.3.4.16). Catalysed by carbamoyl-phosphate synthase (ammonia): cps1 (116312077).
Ammonia => L-Glutamine. ATP + L-Glutamate + Ammonia <=> ADP + Orthophosphate + L-Glutamine (R00253, EC 6.3.1.2). Catalysed by glutamine synthetase: glula (116316955), 116319646, glulb (116334453).
L-Glutamate <=> Ammonia. L-Glutamate + NAD+ + H2O <=> 2-Oxoglutarate + Ammonia + NADH + H+ (R00243, EC 1.4.1.3). Catalysed by glutamate dehydrogenase (NAD(P)+): 116312809, glud1b (116328849).
L-Glutamate <=> Ammonia. L-Glutamate + NADP+ + H2O <=> 2-Oxoglutarate + Ammonia + NADPH + H+ (R00248, EC 1.4.1.3). Catalysed by glutamate dehydrogenase (NAD(P)+): 116312809, glud1b.
CO2 => HCO3-. HCO3- + H+ <=> CO2 + H2O (R10092, EC 4.2.1.1). Catalysed by carbonic anhydrase: ca6 (116309743), ca5a (116315804), ca8 (116316799), ca14 (116321206), car15 (116322431), ca7 (116324274), ca12 (116326293); carbonic anhydrase 2: 116310345, cahz (116322640); carbonic anhydrase 4: 116315014, 116315019, 116315020, ca4b (116316376), ca4a (116316770), ca4c (116317265), 116317819, 116321229, 116321910.

The pathway described above: Nitrogen metabolism - Oreochromis aureus (blue tilapia)
KEGG pathway oau00910
Class: Metabolism > Energy metabolism

The biological process of the nitrogen cycle is a complex interplay among different microorganisms catalyzing different reactions, where nitrogen is found in various oxidation states ranging from +5 in nitrate to -3 in ammonia. The core nitrogen cycle involves four reduction pathways and two oxidation pathways. Nitrogen fixation is the process of reducing atmospheric molecular nitrogen to ammonia, a biologically useful reduced form incorporated into amino acids and other vital compounds. The ability of fixing atmospheric nitrogen by the nitrogenase enzyme complex is present in restricted prokaryotes (diazotrophs). The other reduction pathways are assimilatory nitrate reduction and dissimilatory nitrate reduction both for conversion to ammonia, and denitrification. Denitrification is a respiration in which nitrate or nitrite is reduced as a terminal electron acceptor under low oxygen or anoxic conditions, producing gaseous nitrogen compounds (N2, NO and N2O) to the atmosphere. The two oxidation pathways are nitrification and anaerobic ammonium oxidation (anammox). Nitrification is the oxidation of ammonia (NH3) with oxygen into nitrite followed by the oxidation of nitrite into nitrate. The first step is performed by ammonia-oxidizing microorganisms (e.g., Nitrosomonas and Nitrosococcus) and the second step by nitrite-oxidizing microorganisms (e.g., Nitrobacter). Anammox is a biochemical process of oxidizing ammonium (NH4+) into dinitrogen gas (N2) using nitrite as an electron acceptor. It occurs in the anammoxosome, a membrane bound compartment inside the cytoplasm, of anammox bacteria (e.g., Planctomycetes).
